Organism: Populus trichocarpa
Source: MapMan bin assignment (PLAZA 5.0)

Genes assigned to this bin (2):
- LOC7486599 (multifunctional methyltransferase subunit TRM112 homolog A)
- LOC7495155 (multifunctional methyltransferase subunit TRM112 homolog A)

MapMan bin: RNA processing > RNA modification > tRNA methylation > TRM11-TRM112 tRNA guanosine-methyltransferase complex > component TRM112
Identifier: 16.5.7.5.2
Parent bin: RNA processing > RNA modification > tRNA methylation > TRM11-TRM112 tRNA guanosine-methyltransferase complex
